# Protein modification > glycosylation > O-linked glycosylation > serine/threonine O-linked glycosylation > O-fucosyltransferase (OFT1)

Organism: Oryza alta
Source: MapMan bin assignment (PLAZA 5.0)

Genes assigned to this bin (2):
- GWHGAZTO016724
- GWHGAZTO068464

Identifier: 18.1.2.2.3
Parent bin: Protein modification > glycosylation > O-linked glycosylation > serine/threonine O-linked glycosylation
